# Cytoskeleton organisation > microtubular network > microtubule Tubulin heterodimer formation > gamma-Tubulin Ring Complex (gamma-TuRC) > component GCP5

Organism: Spirodela polyrhiza
Source: MapMan bin assignment (MapMan store resource 545)

Genes assigned to this bin (1):
- spipo4g0031500

Identifier: 20.1.2.1.5
Parent bin: Cytoskeleton organisation > microtubular network > microtubule Tubulin heterodimer formation > gamma-Tubulin Ring Complex (gamma-TuRC)
